# Fluorobenzoate degradation - Caldimonas aquatica
KEGG pathway saqa00364
Organism: Caldimonas aquatica (Prokaryotes > Bacteria > Betaproteobacteria > Caldimonas)
Genes are placed on KEGG's reference pathway by orthology. The organism may not use every step.
Class: Metabolism > Xenobiotics biodegradation and metabolism

Reactions:
5-Fluoromuconolactone => 2-Maleylacetate. 5-Fluoromuconolactone + H2O <=> 2-Maleylacetate + Hydrofluoric acid (R08120, EC 3.1.1.45). Catalysed by carboxymethylenebutenolidase: OMP39_04480.
4-Fluoromuconolactone => 2-Maleylacetate. 4-Fluoromuconolactone + H2O <=> 2-Maleylacetate + Hydrofluoric acid (R08121, EC 3.1.1.45). Catalysed by carboxymethylenebutenolidase: OMP39_04480.
